Lipoprotein biosynthesis (diacylglyceryl transfer) in Coleofasciculus chthonoplastes PCC 7420

Class: Protein modification. Proteins placed by automatic annotation (unreviewed entries).

Member: phosphatidylglycerol--prolipoprotein diacylglyceryl transferase (EC 2.5.1.145). Genes: lgt (MC7420_3239, B4VYW1)
  L-cysteinyl-[prolipoprotein] + a 1,2-diacyl-sn-glycero-3-phospho-(1'-sn-glycerol) = an S-1,2-diacyl-sn-glyceryl-L-cysteinyl-[prolipoprotein] + sn-glycerol 1-phosphate + H(+) [RHEA:56712]
